Molybdopterin biosynthesis in Veillonella parvula DSM 2008

Genome GCF_000024945.1 (Negativicutes); 8 of 12 orthologous groups present.

- ModA, ABC-type molybdate transport system, periplasmic component (COG0725): VPAR_RS01540 (WP_012863881.1, 262 aa), VPAR_RS01685 (WP_012863908.1, 287 aa)
- ModB, ABC-type molybdate transport system, permease component (COG4149): VPAR_RS01545 (WP_012863882.1, 222 aa)
- MoaA, GTP 3',8-cyclase MoaA (COG2896; EC 4.1.99.22): VPAR_RS06485 (WP_012864630.1, 321 aa)
  GTP + AH2 + S-adenosyl-L-methionine = (8S)-3',8-cyclo-7,8-dihydroguanosine 5'-triphosphate + 5'-deoxyadenosine + L-methionine + A + H(+)
- MoaC, Molybdenum cofactor biosynthesis enzyme MoaC (COG0315; EC 4.6.1.17): VPAR_RS06710 (WP_012864663.1, 170 aa)
  (8S)-3',8-cyclo-7,8-dihydroguanosine 5'-triphosphate = cyclic pyranopterin phosphate + diphosphate
- MobA, Molybdopterin-guanine dinucleotide biosynthesis protein A (COG0746; EC 2.7.7.77): VPAR_RS06555 (WP_012864641.1, 374 aa)
  Mo-molybdopterin + GTP + H(+) = Mo-molybdopterin guanine dinucleotide + diphosphate
- MobB, Molybdopterin-guanine dinucleotide biosynthesis adapter protein (COG1763): VPAR_RS06555 (WP_012864641.1, 374 aa)
- MoeA, Molybdopterin Mo-transferase (COG0303; EC 2.10.1.1): VPAR_RS06550 (WP_012864640.1, 411 aa), VPAR_RS08515 (WP_012864887.1, 326 aa)
  adenylyl-molybdopterin + molybdate = Mo-molybdopterin + AMP + H(+)
- MoaB, Molybdopterin adenylyltransferase MoaB/MogA (COG0521; EC 2.7.7.75): VPAR_RS02415 (WP_012864020.1, 164 aa)
  molybdopterin + ATP + H(+) = adenylyl-molybdopterin + diphosphate
Not found in this genome: ModC (COG4148), MoaE (COG0314), MoaD (COG1977), ThiF (COG0476)
